Glycolysis in Gossypium davidsonii

Class: Carbohydrate degradation. Proteins placed by automatic annotation (unreviewed entries).

Sub-pathway: D-glyceraldehyde 3-phosphate and glycerone phosphate from D-glucose
Step 1 of 4: hexokinase (EC 2.7.1.1). Genes: Godav_001753 (A0A7J8T405), Godav_025314 (A0A7J8TA34)
  a D-hexose + ATP = a D-hexose 6-phosphate + ADP + H(+) [RHEA:22740]
  D-fructose + ATP = D-fructose 6-phosphate + ADP + H(+) [RHEA:16125]
Step 2 of 4: glucose-6-phosphate isomerase (EC 5.3.1.9). Genes: pgi (Godav_019379, A0A7J8QZR7), pgi (Godav_009189, A0A7J8SCB6), pgi (Godav_003531, A0A7J8SI59)
  alpha-D-glucose 6-phosphate = beta-D-fructose 6-phosphate [RHEA:11816]
Step 3 of 4: 6-phosphofructokinase (EC 2.7.1.11). Genes: Godav_016823 (A0A7J8QS37), PFK (Godav_020698, A0A7J8R3S4), PFK (Godav_008895, A0A7J8SBE1), Godav_004035 (A0A7J8SL58)
  beta-D-fructose 6-phosphate + ATP = beta-D-fructose 1,6-bisphosphate + ADP + H(+) [RHEA:16109]
Step 4 of 4: fructose-bisphosphate aldolase (EC 4.1.2.13). Genes: Godav_020484 (A0A7J8R326), Godav_020252 (A0A7J8R394), Godav_005900 (A0A7J8S2Q4), Godav_010012 (A0A7J8SF13), Godav_010391 (A0A7J8SHV0), Godav_010388 (A0A7J8SI24), Godav_000380 (A0A7J8SZH2)
  beta-D-fructose 1,6-bisphosphate = D-glyceraldehyde 3-phosphate + dihydroxyacetone phosphate [RHEA:14729]

Sub-pathway: pyruvate from D-glyceraldehyde 3-phosphate
Step 3 of 5: phosphoglycerate mutase (2,3-diphosphoglycerate-dependent) (EC 5.4.2.11); phosphoglycerate mutase (2,3-diphosphoglycerate-independent) (EC 5.4.2.12). Genes: Godav_012884 (A0A7J8REJ1), Godav_013629 (A0A7J8RH90), Godav_023310 (A0A7J8SSQ2)
  (2R)-2-phosphoglycerate = (2R)-3-phosphoglycerate [RHEA:15901]
Step 5 of 5: pyruvate kinase (EC 2.7.1.40). Genes: Godav_021580 (A0A7J8R7G4), Godav_011403 (A0A7J8R9X3), Godav_011539 (A0A7J8RAV0), Godav_012282 (A0A7J8RCQ7), Godav_014331 (A0A7J8RKX8), Godav_015856 (A0A7J8RQ64), Godav_026328 (A0A7J8RSK5), Godav_005573 (A0A7J8S2D5), Godav_007420 (A0A7J8S7M1), Godav_024026 (A0A7J8STP6), Godav_000592 (A0A7J8T035), Godav_000982 (A0A7J8T1D3), Godav_001864 (A0A7J8T4F1), Godav_001863 (A0A7J8T5B6), Godav_025374 (A0A7J8T9V9), Godav_026111 (A0A7J8TDY8)
  pyruvate + ATP = phosphoenolpyruvate + ADP + H(+) [RHEA:18157]

Not placed at a step:
Other members. Genes: Godav_016969 (A0A7J8QRW5), Godav_017957 (A0A7J8QUW8), Godav_020262 (A0A7J8R3A5), Godav_021212 (A0A7J8R5G7), Godav_011531 (A0A7J8RA89), Godav_014492 (A0A7J8RK09), Godav_026515 (A0A7J8RT61), Godav_027203 (A0A7J8RVZ6), Godav_023971 (A0A7J8SV48), Godav_001906 (A0A7J8T4H3), Godav_001960 (A0A7J8T6B2), Godav_024479 (A0A7J8T7T3), Godav_024632 (A0A7J8T991)
